Organism: Micromonas commoda
Source: MapMan bin assignment (PLAZA 5.0)

Genes assigned to this bin (1):
- MCO15G637

MapMan bin: Redox homeostasis > tocopherol biosynthesis > phytyl-phosphate kinase (VTE6)
Identifier: 10.6.8
Parent bin: Redox homeostasis > tocopherol biosynthesis
